# Protein translocation > chloroplast > inner envelope TIC translocation system > co-chaperone (Tic40)

Organism: Allium sativum
Source: MapMan bin assignment (PLAZA 5.0)

Genes assigned to this bin (1):
- Asa5G02959

Identifier: 23.1.3.3
Parent bin: Protein translocation > chloroplast > inner envelope TIC translocation system
